Hyaluronan biosynthesis in Eudyptes sclateri

Class: Glycan biosynthesis. Proteins placed by automatic annotation (unreviewed entries).

Member: hyaluronan synthase (EC 2.4.1.212). Genes: HAS2 (FQV14_0006670, A0A8J4JYE2)
  N-acetyl-beta-D-glucosaminyl-(1->4)-[hyaluronan](n) + UDP-alpha-D-glucuronate = [hyaluronan](n+1) + UDP + H(+) [RHEA:12528]
  [hyaluronan](n) + UDP-N-acetyl-alpha-D-glucosamine = N-acetyl-beta-D-glucosaminyl-(1->4)-[hyaluronan](n) + UDP + H(+) [RHEA:20465]
